Organism: Edhazardia aedis USNM 41457. Proteins placed by automatic annotation (unreviewed entries).

Member: deoxyhypusine monooxygenase (EC 1.14.99.29). Genes: LIA1 (EDEG_00648, J9DRU5)
  [eIF5A protein]-deoxyhypusine + AH2 + O2 = [eIF5A protein]-hypusine + A + H2O [RHEA:14101]

Pathway: eIF5A hypusination (protein modification) in Edhazardia aedis USNM 41457.
